A KEGG organism pathway
Organism: Piliocolobus tephrosceles (Ugandan red Colobus) (Eukaryotes > Animals > Mammals > Primates)
Genes are placed on KEGG's reference pathway by orthology. The organism may not use every step.

Interactions and regulation (reference wiring, genes placed by orthology)
  Key: -> activation, -| inhibition, => induced expression, =| repressed expression, --- binding, -+- dissociation, ..> indirect effect, -/- lost interaction, ... state change.
  TLR4 -> TICAM1 (indirect effect)
  TICAM1 => IFNB1; CCL5; 111526876 [CCL2] (indirect effect)
  IFNG -> IFNGR1/IFNGR2
  IFNGR1/IFNGR2 -> NOS2 (indirect effect)
  TNF -> TNFRSF1A
  TNFRSF1A -> NOS2 (indirect effect)
  the complex of TLR6 + TLR2 -> MYD88
  MYD88 -> IRAK1/IRAK4
  MYD88 -> NOS2 (indirect effect)
  IRAK1/IRAK4 -> TRAF6
  TRAF6 -> MAP2K4; CHUK/IKBKB (indirect effect)
  TRAF6 -> MAPK3/MAPK1; MAPK12 group (MAPK12, MAPK14, MAPK13, MAPK11) (phosphorylation, indirect effect)
  MAP2K4 -> MAPK10/MAPK9/MAPK8 (phosphorylation)
  MAPK10/MAPK9/MAPK8 -> FOS/JUN (phosphorylation)
  FOS/JUN => IFNB1; CCL5; 111526876 [CCL2]; TNF; IL12A/IL12B; IL6; CXCL8; 111520807 [CCL3]/111529368 [CCL3]/113221818 [CCL3]
  MAPK12 group -> FOS/JUN
  MAPK12 group -> PPP2R1A group (PPP2R1A, PPP2R1B, PPP2R2C, PPP2R2A, PPP2R2B, PPP2CA, PPP2CB, 111522076 [PPP2R2], 113219537 [PPP2R2], 113219540 [PPP2R2], 113223584 [PPP2R2]) (indirect effect)
  PPP2R1A group -| IRAK1/IRAK4 (dephosphorylation)
  MAPK3/MAPK1 -> FOS/JUN
  CHUK/IKBKB phosphorylates NFKBIA
  NFKBIA -+- NFKB1/RELA
  NFKB1/RELA -> PPP2R1A group
  NFKB1/RELA => IL1B
  111528754 [TLR9] -> MYD88
  CALR/111523056 [CALR] -| C1QA/C1QB/C1QC
  IL10 -| NOS2 (indirect effect)
  TGFB1/TGFB2/TGFB3 -| NOS2 (indirect effect)
  ACE/111527592 [ACE] -| KNG1
  KNG1 -> BDKRB2
  BDKRB2 -> GNA11 group (GNA11, GNA14, GNA15, 111543374 [GNAQ])
  GNA11 group -> PLCB3 group (PLCB3, PLCB2, PLCB4, PLCB1) (indirect effect)
  GNAI1 group (GNAI1, GNAI2, GNAI3, GNAO1) -> PLCB3 group (indirect effect)
  PIK3R1 group (PIK3R1, PIK3R3, PIK3R2, PIK3CA, PIK3CB, PIK3CD) -> AKT1/AKT3/AKT2 via Phosphatidylinositol-3,4,5-trisphosphate
  FASLG -> FAS
  FAS -> FADD
  FADD -> CASP8
  FADD --- CFLAR
  CFLAR -| CASP8
  TNFRSF1A -> FADD (indirect effect)
  the complex of TGFBR1 + TGFBR2 -> SMAD2 (phosphorylation)
  SMAD2 => SERPINE1
  FAS -> CASP8 (indirect effect)
  CASP8 -> NFKBIA (indirect effect)
  NFKB1/RELA => IL2
  the complex of 113223191 [TRBV] group (113223191 [TRBV], 113223192 [TRBV], 113223196 [TRBV], 113223197 [TRBV], 113223207 [TRBV], 113223208 [TRBV], 113223211 [TRBV], 113223212 [TRBV]) + CD3D group (CD3D, CD3E, CD3G, CD247) -> CASP8 (indirect effect)

Genes
  PIK3CA (111521403): phosphatidylinositol 4,5-bisphosphate 3-kinase catalytic subunit alpha isoform [K00922; EC 2.7.1.153]
  PIK3CB (111523340): phosphatidylinositol 4,5-bisphosphate 3-kinase catalytic subunit beta isoform [K00922; EC 2.7.1.153]
  PIK3CD (111544647): phosphatidylinositol 4,5-bisphosphate 3-kinase catalytic subunit delta isoform isoform X1 [K00922; EC 2.7.1.153]
  111527592: LOW QUALITY PROTEIN: angiotensin-converting enzyme-like protein Ace3 [K01283; EC 3.4.15.1]
  ACE (111527614): angiotensin-converting enzyme isoform X1 [K01283; EC 3.4.15.1]
  FADD (111522332): FAS-associated death domain protein [K02373]
  NFKB1 (111547971): nuclear factor NF-kappa-B p105 subunit isoform X1 [K02580]
  PIK3R1 (111539891): phosphatidylinositol 3-kinase regulatory subunit alpha isoform X1 [K02649]
  PIK3R3 (111548774): phosphatidylinositol 3-kinase regulatory subunit gamma [K02649]
  PIK3R2 (111554247): phosphatidylinositol 3-kinase regulatory subunit beta [K02649]
  TNF (111523940): tumor necrosis factor [K03156]
  TNFRSF1A (111555942): tumor necrosis factor receptor superfamily member 1A [K03158]
  TRAF6 (111521878): TNF receptor-associated factor 6 [K03175; EC 2.3.2.27]
  PPP2R1A (111530328): serine/threonine-protein phosphatase 2A 65 kDa regulatory subunit A alpha isoform [K03456]
  PPP2R1B (111540119): serine/threonine-protein phosphatase 2A 65 kDa regulatory subunit A beta isoform isoform X1 [K03456]
  KNG1 (111544258): kininogen-1 isoform X1 [K03898]
  BDKRB2 (111538273): B2 bradykinin receptor [K03916]
  SERPINE1 (111527919): plasminogen activator inhibitor 1 [K03982]
  C1QA (111547714): complement C1q subcomponent subunit A [K03986]
  C1QB (111547712): complement C1q subcomponent subunit B [K03987]
  C1QC (111547713): complement C1q subcomponent subunit C [K03988]
  C3 (111522637): complement C3 [K03990]
  111522076: serine/threonine-protein phosphatase 2A 55 kDa regulatory subunit B delta isoform isoform X1 [K04354]
  PPP2R2C (111539127): protein phosphatase 2, regulatory subunit B, gamma isoform X1 [K04354]
  PPP2R2A (111545723): serine/threonine-protein phosphatase 2A 55 kDa regulatory subunit B alpha isoform isoform X1 [K04354]
  PPP2R2B (111552590): serine/threonine-protein phosphatase 2A 55 kDa regulatory subunit B beta isoform isoform X1 [K04354]
  113219537: serine/threonine-protein phosphatase 2A 55 kDa regulatory subunit B delta isoform-like isoform X1 [K04354]
  113219540: serine/threonine-protein phosphatase 2A 55 kDa regulatory subunit B delta isoform-like isoform X1 [K04354]
  113223584: serine/threonine-protein phosphatase 2A 55 kDa regulatory subunit B delta isoform-like isoform X1 [K04354]
  MAPK3 (111525729): mitogen-activated protein kinase 3 isoform X1 [K04371; EC 2.7.11.24]
  MAPK1 (111530673): mitogen-activated protein kinase 1 [K04371; EC 2.7.11.24]
  FOS (111521118): proto-oncogene c-Fos [K04379]
  PPP2CA (111529155): serine/threonine-protein phosphatase 2A catalytic subunit alpha isoform [K04382; EC 3.1.3.16]
  PPP2CB (111544152): serine/threonine-protein phosphatase 2A catalytic subunit beta isoform [K04382; EC 3.1.3.16]
  TGFBR2 (111526524): TGF-beta receptor type-2 isoform X1 [K04388; EC 2.7.11.30]
  FASLG (111539343): tumor necrosis factor ligand superfamily member 6 [K04389]
  FAS (111551313): tumor necrosis factor receptor superfamily member 6 isoform X1 [K04390]
  CASP8 (111547169): caspase-8 isoform X1 [K04398; EC 3.4.22.61]
  MAP2K4 (111523480): dual specificity mitogen-activated protein kinase kinase 4 isoform X1 [K04430; EC 2.7.12.2]
  MAPK10 (111530867): mitogen-activated protein kinase 10 isoform X1 [K04440; EC 2.7.11.24]
  MAPK9 (111535725): mitogen-activated protein kinase 9 isoform X1 [K04440; EC 2.7.11.24]
  MAPK8 (111554538): mitogen-activated protein kinase 8 isoform X1 [K04440; EC 2.7.11.24]
  MAPK12 (111532954): mitogen-activated protein kinase 12 [K04441; EC 2.7.11.24]
  MAPK14 (111542972): mitogen-activated protein kinase 14 isoform X1 [K04441; EC 2.7.11.24]
  MAPK13 (111542973): mitogen-activated protein kinase 13 isoform X1 [K04441; EC 2.7.11.24]
  MAPK11 (111549140): mitogen-activated protein kinase 11 isoform X1 [K04441; EC 2.7.11.24]
  JUN (111523160): transcription factor AP-1 [K04448]
  AKT1 (111538340): RAC-alpha serine/threonine-protein kinase [K04456; EC 2.7.11.1]
  AKT3 (111545216): RAC-gamma serine/threonine-protein kinase isoform X1 [K04456; EC 2.7.11.1]
  AKT2 (111554120): RAC-beta serine/threonine-protein kinase isoform X1 [K04456; EC 2.7.11.1]
  CHUK (111538794): inhibitor of nuclear factor kappa-B kinase subunit alpha isoform X1 [K04467; EC 2.7.11.10]
  SMAD2 (111539679): mothers against decapentaplegic homolog 2 isoform X1 [K04500]
  IL1B (111528224): interleukin-1 beta [K04519]
  GNAO1 (111541259): guanine nucleotide-binding protein G(o) subunit alpha isoform X1 [K04534]
  GNAI1 (111552452): guanine nucleotide-binding protein G(i) subunit alpha-1 [K04630]
  GNAI2 (111555442): guanine nucleotide-binding protein G(i) subunit alpha-2 [K04630]
  GNAI3 (111556065): guanine nucleotide-binding protein G(i) subunit alpha [K04630]
  GNAS (111555637): guanine nucleotide-binding protein G(s) subunit alpha isoform X6 [K04632]
  111555638: neuroendocrine secretory protein 55 [K04632]
  GNAL (111553605): guanine nucleotide-binding protein G(olf) subunit alpha isoform X2 [K04633]
  111543374: guanine nucleotide-binding protein G(q) subunit alpha [K04634]
  GNA11 (111520693): guanine nucleotide-binding protein subunit alpha-11 [K04635]
  GNA14 (111543426): guanine nucleotide-binding protein subunit alpha-14 [K04636]
  GNA15 (111520720): guanine nucleotide-binding protein subunit alpha-15 [K04637]
  TGFBR1 (111536462): TGF-beta receptor type-1 isoform X1 [K04674; EC 2.7.11.30]
  IFNG (111528616): interferon gamma [K04687]
  CFLAR (111547069): CASP8 and FADD-like apoptosis regulator isoform X1 [K04724]
  MYD88 (111523175): myeloid differentiation primary response protein MyD88 isoform X1 [K04729]
  IRAK1 (111531307): interleukin-1 receptor-associated kinase 1 [K04730; EC 2.7.11.1]
  IRAK4 (111520209): interleukin-1 receptor-associated kinase 4 isoform X1 [K04733; EC 2.7.11.1]
  NFKBIA (111524454): NF-kappa-B inhibitor alpha [K04734]
  RELA (111522422): transcription factor p65 isoform X1 [K04735]
  IFNGR1 (111525525): interferon gamma receptor 1 isoform X1 [K05132]
  IFNGR2 (111525329): interferon gamma receptor 2 [K05133]
  IL6 (111545050): interleukin-6 isoform X1 [K05405]
  IL12A (111550126): interleukin-12 subunit alpha [K05406]
  111520807: C-C motif chemokine 3-like 1 [K05408]
  111529368: C-C motif chemokine 3 [K05408]
  113221818: C-C motif chemokine 3 [K05408]
  IFNB1 (111526147): interferon beta [K05415]
  IL12B (111547191): interleukin-12 subunit beta [K05425]
  IL2 (111546287): interleukin-2 [K05429]
  IL10 (111522811): interleukin 10 [K05443]
  TICAM1 (111521961): TIR domain-containing adapter molecule 1 [K05842]
  PLCB3 (111522292): 1-phosphatidylinositol 4,5-bisphosphate phosphodiesterase beta-3 [K05858; EC 3.1.4.11]
  PLCB2 (111524236): 1-phosphatidylinositol 4,5-bisphosphate phosphodiesterase beta-2 isoform X1 [K05858; EC 3.1.4.11]
  PLCB4 (111546451): 1-phosphatidylinositol 4,5-bisphosphate phosphodiesterase beta-4 [K05858; EC 3.1.4.11]
  PLCB1 (111546452): 1-phosphatidylinositol 4,5-bisphosphate phosphodiesterase beta-1 isoform X1 [K05858; EC 3.1.4.11]
  CD3D (111540206): T-cell surface glycoprotein CD3 delta chain isoform X1 [K06450]
  CD3E (111540204): T-cell surface glycoprotein CD3 epsilon chain [K06451]
  CD3G (111540205): T-cell surface glycoprotein CD3 gamma chain [K06452]
  CD247 (111539295): T-cell surface glycoprotein CD3 zeta chain isoform X1 [K06453]
  IKBKB (111544093): inhibitor of nuclear factor kappa-B kinase subunit beta isoform X1 [K07209; EC 2.7.11.10]
  111523056: LOW QUALITY PROTEIN: calreticulin-like [K08057]
  CALR (111523829): calreticulin [K08057]
  CXCL8 (111531283): interleukin-8 [K10030]
  TLR2 (111553190): toll-like receptor 2 [K10159]
  TLR4 (111550322): toll-like receptor 4 [K10160]
  111528754: toll-like receptor 9 isoform X1 [K10161]
  TLR6 (111550909): toll-like receptor 6 [K10169]
  113223191: uncharacterized protein LOC113223191 [K10785]
  113223192: uncharacterized protein LOC113223192 [K10785]
  113223196: uncharacterized protein LOC113223196 [K10785]
  113223197: uncharacterized protein LOC113223197 [K10785]
  113223207: uncharacterized protein LOC113223207 [K10785]
  113223208: uncharacterized protein LOC113223208 [K10785]
  113223211: uncharacterized protein LOC113223211 [K10785]
  113223212: uncharacterized protein LOC113223212 [K10785]
  CCL5 (111525412): C-C motif chemokine 5 [K12499]
  NOS2 (111520811): nitric oxide synthase, inducible [K13241; EC 1.14.13.39]
  TGFB1 (111554142): transforming growth factor beta-1 proprotein isoform X2 [K13375]
  TGFB2 (111537117): transforming growth factor beta-2 proprotein isoform X1 [K13376]
  TGFB3 (111555026): transforming growth factor beta-3 proprotein [K13377]
  111526876: C-C motif chemokine 2 isoform X1 [K14624]

Name of this pathway: Chagas disease - Piliocolobus tephrosceles (Ugandan red Colobus)
KEGG pathway pteh05142
Class: Human Diseases > Infectious disease: parasitic
